Organism: Vibrio tapetis subsp. tapetis. Proteins placed by automatic annotation (unreviewed entries).

Sub-pathway: CMP-3-deoxy-D-manno-octulosonate from 3-deoxy-D-manno-octulosonate and CTP
Step 1 of 1: 3-deoxy-manno-octulosonate cytidylyltransferase (EC 2.7.7.38). Genes: kdsB (VTAP4600_A1719, A0A2N8ZCS0)
  3-deoxy-alpha-D-manno-oct-2-ulosonate + CTP = CMP-3-deoxy-beta-D-manno-octulosonate + diphosphate [RHEA:23448]

Pathway: CMP-3-deoxy-D-manno-octulosonate biosynthesis (nucleotide-sugar biosynthesis) in Vibrio tapetis subsp. tapetis.
